One subsystem of EMBL GEMs Geobacillus thermoleovorans KCTC 3570, a genome-scale metabolic model of Geobacillus thermoleovorans KCTC 3570: 6 reactions and 8 genes.
The model file names no subsystems; reactions are grouped by the subsystem or pathway that their identifiers have in BiGG, VMH, KEGG or MetaCyc, so a group may be only a fragment of its pathway.

1. Alanine racemase, EC 5.1.1.1
   L-Alanine <=> D-Alanine  (cytosol)
   Genes: alr

2. L-alanine transaminase, EC 2.6.1.2
   2-Oxoglutarate + L-Alanine <=> L-Glutamate + Pyruvate  (cytosol)
   Genes: GT3570_RS14330 or WP_041468183.1 or GT3570_RS08505

3. Aspartate transaminase, EC 2.6.1.1
   2-Oxoglutarate + L-Aspartate <=> L-Glutamate + Oxaloacetate  (cytosol)
   Genes: GT3570_RS10330 or WP_041468183.1

4. L-asparaginase, EC 3.5.1.38
   L-Asparagine + H2O => L-Aspartate + Ammonium  (cytosol)
   Genes: GT3570_RS10640

5. Asparagine synthase (glutamine-hydrolysing), EC 6.3.5.4
   L-Aspartate + ATP + L-Glutamine + H2O => AMP + L-Asparagine + L-Glutamate + H+ + Diphosphate  (cytosol)
   Genes: asnB or asnB

6. L-aspartate oxidase, EC 1.4.3.2
   L-Aspartate + H2O + O2 => Hydrogen peroxide + Ammonium + Oxaloacetate  (cytosol)
   Genes: WP_011232077.1

Subsystem: Alanine and Aspartate Metabolism